# Valine, leucine and isoleucine degradation - Mycobacteroides stephanolepidis
KEGG pathway mste00280
Organism: Mycobacteroides stephanolepidis (Prokaryotes > Bacteria > Actinomycetota > Mycobacteroides)
Genes are placed on KEGG's reference pathway by orthology. The organism may not use every step.
Class: Metabolism > Amino acid metabolism

## Propanoyl-CoA metabolism, propanoyl-CoA => succinyl-CoA (module M00741, complete in this genome)
Step 1: Propanoyl-CoA => (S)-Methylmalonyl-CoA. ATP + Propanoyl-CoA + HCO3- <=> ADP + Orthophosphate + (S)-Methylmalonyl-CoA (R01859, EC 6.4.1.3). Catalysed by acetyl-CoA/propionyl-CoA/long-chain acyl-CoA carboxylase, biotin carboxylase, biotin carboxyl carrier protein: MSTE_03786; acetyl-CoA/propionyl-CoA carboxylase carboxyl transferase subunit: MSTE_01794; propionyl-CoA/long-chain acyl-CoA carboxylase carboxyl transferase subunit: MSTE_03763; acyl-CoA carboxylase epsilon subunit: MSTE_03764.
Step 2: (S)-Methylmalonyl-CoA <=> (R)-Methylmalonyl-CoA. (R)-Methylmalonyl-CoA <=> (S)-Methylmalonyl-CoA (R02765, EC 5.1.99.1). Catalysed by methylmalonyl-CoA/ethylmalonyl-CoA epimerase: MSTE_01438.
Step 3: (R)-Methylmalonyl-CoA <=> Succinyl-CoA (R00833, EC 5.4.99.2). Catalysed by methylmalonyl-CoA mutase: MSTE_02651, MSTE_02652.

## Leucine degradation, leucine => acetoacetate + acetyl-CoA (module M00036, partly present)
Step 1: L-Leucine <=> 4-Methyl-2-oxopentanoate. L-Leucine + 2-Oxoglutarate <=> 4-Methyl-2-oxopentanoate + L-Glutamate (R01090, EC 2.6.1.42). Catalysed by branched-chain amino acid aminotransferase: MSTE_01886.
Step 2: 4-Methyl-2-oxopentanoate + Enzyme N6-(lipoyl)lysine => [Dihydrolipoyllysine-residue (2-methylpropanoyl)transferase] S-(3-methylbutanoyl)dihydrolipoyllysine. 4-Methyl-2-oxopentanoate + Thiamin diphosphate <=> 3-Methyl-1-hydroxybutyl-ThPP + CO2 (R07601, EC 1.2.4.4). Catalysed by 2-oxoisovalerate dehydrogenase E1 component subunit alpha: MSTE_05001; 2-oxoisovalerate dehydrogenase E1 component subunit beta: MSTE_05000. Then: 3-Methyl-1-hydroxybutyl-ThPP + Enzyme N6-(lipoyl)lysine <=> [Dihydrolipoyllysine-residue (2-methylpropanoyl)transferase] S-(3-methylbutanoyl)dihydrolipoyllysine + Thiamin diphosphate (R07602, EC 1.2.4.4). Catalysed by 2-oxoisovalerate dehydrogenase E1 component subunit alpha: MSTE_05001; 2-oxoisovalerate dehydrogenase E1 component subunit beta: MSTE_05000.
Step 3: [Dihydrolipoyllysine-residue (2-methylpropanoyl)transferase] S-(3-methylbutanoyl)dihydrolipoyllysine => 3-Methylbutanoyl-CoA + Enzyme N6-(dihydrolipoyl)lysine. 3-Methylbutanoyl-CoA + Enzyme N6-(dihydrolipoyl)lysine <=> CoA + [Dihydrolipoyllysine-residue (2-methylpropanoyl)transferase] S-(3-methylbutanoyl)dihydrolipoyllysine (R04097, EC 2.3.1.168). Catalysed by 2-oxoisovalerate dehydrogenase E2 component (dihydrolipoyl transacylase): MSTE_04999.
Step 4: Enzyme N6-(dihydrolipoyl)lysine => Enzyme N6-(lipoyl)lysine. Enzyme N6-(dihydrolipoyl)lysine + NAD+ <=> Enzyme N6-(lipoyl)lysine + NADH + H+ (R07618, EC 1.8.1.4). Catalysed by dihydrolipoyl dehydrogenase: MSTE_04304.
Step 5: From the product of step 3: 3-Methylbutanoyl-CoA => 3-Methylcrotonyl-CoA. 3-Methylbutanoyl-CoA + FAD <=> 3-Methylcrotonyl-CoA + FADH2 (R04095, EC 1.3.8.7). Catalysed by acyl-CoA dehydrogenase: MSTE_00229, MSTE_00286, MSTE_01045, MSTE_01784, MSTE_02644, MSTE_03628, MSTE_03634, MSTE_03771, MSTE_04977, MSTE_04994.
Step 6: 3-Methylcrotonyl-CoA => 3-Methylglutaconyl-CoA. ATP + 3-Methylcrotonyl-CoA + HCO3- <=> ADP + Orthophosphate + 3-Methylglutaconyl-CoA (R04138, EC 6.4.1.4). Catalysed by 3-methylcrotonyl-CoA carboxylase alpha subunit: MSTE_04706; 3-methylcrotonyl-CoA carboxylase beta subunit: MSTE_04707.
Step 7: 3-Methylglutaconyl-CoA <=> (S)-3-Hydroxy-3-methylglutaryl-CoA. Reaction R02085. No gene is listed for this step.
Step 8: (S)-3-Hydroxy-3-methylglutaryl-CoA => Acetoacetate. (S)-3-Hydroxy-3-methylglutaryl-CoA <=> Acetyl-CoA + Acetoacetate (R01360, EC 4.1.3.4). Catalysed by hydroxymethylglutaryl-CoA lyase: MSTE_04814.

## Further reactions
3-Methyl-2-oxobutanoic acid + Thiamin diphosphate => 2-Methyl-1-hydroxypropyl-ThPP. 3-Methyl-2-oxobutanoic acid + Thiamin diphosphate <=> 2-Methyl-1-hydroxypropyl-ThPP + CO2 (R07599, EC 1.2.4.4). Catalysed by 2-oxoisovalerate dehydrogenase E1 component subunit alpha: MSTE_05001; 2-oxoisovalerate dehydrogenase E1 component subunit beta: MSTE_05000.
2-Methyl-1-hydroxypropyl-ThPP + Enzyme N6-(lipoyl)lysine <=> [Dihydrolipoyllysine-residue (2-methylpropanoyl)transferase] S-(2-methylpropanoyl)dihydrolipoyllysine + Thiamin diphosphate (R07600, EC 1.2.4.4). Catalysed by 2-oxoisovalerate dehydrogenase E1 component subunit alpha: MSTE_05001; 2-oxoisovalerate dehydrogenase E1 component subunit beta: MSTE_05000.
(S)-3-Methyl-2-oxopentanoic acid + Thiamin diphosphate => 2-Methyl-1-hydroxybutyl-ThPP. (S)-3-Methyl-2-oxopentanoic acid + Thiamin diphosphate <=> 2-Methyl-1-hydroxybutyl-ThPP + CO2 (R07603, EC 1.2.4.4). Catalysed by 2-oxoisovalerate dehydrogenase E1 component subunit alpha: MSTE_05001; 2-oxoisovalerate dehydrogenase E1 component subunit beta: MSTE_05000.
Enzyme N6-(lipoyl)lysine + 2-Methyl-1-hydroxybutyl-ThPP => [Dihydrolipoyllysine-residue (2-methylpropanoyl)transferase] S-(2-methylbutanoyl)dihydrolipoyllysine + Thiamin diphosphate. 2-Methyl-1-hydroxybutyl-ThPP + Enzyme N6-(lipoyl)lysine <=> [Dihydrolipoyllysine-residue (2-methylpropanoyl)transferase] S-(2-methylbutanoyl)dihydrolipoyllysine + Thiamin diphosphate (R07604, EC 1.2.4.4). Catalysed by 2-oxoisovalerate dehydrogenase E1 component subunit alpha: MSTE_05001; 2-oxoisovalerate dehydrogenase E1 component subunit beta: MSTE_05000.
[Dihydrolipoyllysine-residue (2-methylpropanoyl)transferase] S-(2-methylbutanoyl)dihydrolipoyllysine => (S)-2-Methylbutanoyl-CoA + Enzyme N6-(dihydrolipoyl)lysine. (S)-2-Methylbutanoyl-CoA + Enzyme N6-(dihydrolipoyl)lysine <=> CoA + [Dihydrolipoyllysine-residue (2-methylpropanoyl)transferase] S-(2-methylbutanoyl)dihydrolipoyllysine (R03174, EC 2.3.1.168). Catalysed by 2-oxoisovalerate dehydrogenase E2 component (dihydrolipoyl transacylase): MSTE_04999.
(S)-2-Methylbutanoyl-CoA => 2-Methylbut-2-enoyl-CoA. (S)-2-Methylbutanoyl-CoA + Acceptor <=> 2-Methylbut-2-enoyl-CoA + Reduced acceptor (R03172, EC 1.3.8.5, 1.3.8.7). Catalysed by acyl-CoA dehydrogenase: MSTE_00229, MSTE_00286, MSTE_01045, MSTE_01784, MSTE_02644, MSTE_03628, MSTE_03634, MSTE_03771, MSTE_04977, MSTE_04994; short-chain 2-methylacyl-CoA dehydrogenase: MSTE_04705.
2-Methylbut-2-enoyl-CoA => (2S,3S)-3-Hydroxy-2-methylbutanoyl-CoA. (2S,3S)-3-Hydroxy-2-methylbutanoyl-CoA <=> 2-Methylbut-2-enoyl-CoA + H2O (R04204, EC 4.2.1.17). Catalysed by enoyl-CoA hydratase: MSTE_01153, MSTE_02678, MSTE_03362; 3-hydroxyacyl-CoA dehydrogenase / enoyl-CoA hydratase / 3-hydroxybutyryl-CoA epimerase: MSTE_00783.
(2S,3S)-3-Hydroxy-2-methylbutanoyl-CoA <=> 2-Methylacetoacetyl-CoA. (2S,3S)-3-Hydroxy-2-methylbutanoyl-CoA + NAD+ <=> 2-Methylacetoacetyl-CoA + NADH + H+ (R04203, EC 1.1.1.35). Catalysed by 3-hydroxyacyl-CoA dehydrogenase / enoyl-CoA hydratase / 3-hydroxybutyryl-CoA epimerase: MSTE_00783.
2-Methylacetoacetyl-CoA => Propanoyl-CoA + Acetyl-CoA. Propanoyl-CoA + Acetyl-CoA <=> CoA + 2-Methylacetoacetyl-CoA (R00927, EC 2.3.1.16). Catalysed by acetyl-CoA acyltransferase: MSTE_00339, MSTE_00558, MSTE_00571, MSTE_00944, MSTE_01785, MSTE_03485, MSTE_03523.
Acetyl-CoA <=> Acetoacetyl-CoA. 2 Acetyl-CoA <=> CoA + Acetoacetyl-CoA (R00238, EC 2.3.1.16, 2.3.1.9). Catalysed by acetyl-CoA C-acetyltransferase: MSTE_00558, MSTE_00571, MSTE_00768, MSTE_00782, MSTE_01160, MSTE_01439, MSTE_03168, MSTE_03976, MSTE_04344, MSTE_04618; acetyl-CoA acyltransferase: MSTE_00339, MSTE_00558, MSTE_00571, MSTE_00944, MSTE_01785, MSTE_03485, MSTE_03523.
[Dihydrolipoyllysine-residue (2-methylpropanoyl)transferase] S-(2-methylpropanoyl)dihydrolipoyllysine => 2-Methylpropanoyl-CoA + Enzyme N6-(dihydrolipoyl)lysine. 2-Methylpropanoyl-CoA + Enzyme N6-(dihydrolipoyl)lysine <=> CoA + [Dihydrolipoyllysine-residue (2-methylpropanoyl)transferase] S-(2-methylpropanoyl)dihydrolipoyllysine (R02662, EC 2.3.1.168). Catalysed by 2-oxoisovalerate dehydrogenase E2 component (dihydrolipoyl transacylase): MSTE_04999.
2-Methylpropanoyl-CoA => 2-Methylprop-2-enoyl-CoA. 2-Methylpropanoyl-CoA + Acceptor <=> 2-Methylprop-2-enoyl-CoA + Reduced acceptor (R02661, EC 1.3.8.5, 1.3.8.7). Catalysed by acyl-CoA dehydrogenase: MSTE_00229, MSTE_00286, MSTE_01045, MSTE_01784, MSTE_02644, MSTE_03628, MSTE_03634, MSTE_03771, MSTE_04977, MSTE_04994; short-chain 2-methylacyl-CoA dehydrogenase: MSTE_04705.
2-Methylprop-2-enoyl-CoA => (S)-3-Hydroxyisobutyryl-CoA. 2-Methylprop-2-enoyl-CoA + H2O <=> (S)-3-Hydroxyisobutyryl-CoA (R04224, EC 4.2.1.17). Catalysed by enoyl-CoA hydratase: MSTE_01153, MSTE_02678, MSTE_03362; 3-hydroxyacyl-CoA dehydrogenase / enoyl-CoA hydratase / 3-hydroxybutyryl-CoA epimerase: MSTE_00783.
(S)-3-Hydroxyisobutyrate <=> (S)-Methylmalonate semialdehyde. (S)-3-Hydroxyisobutyrate + NAD+ <=> (S)-Methylmalonate semialdehyde + NADH + H+ (R05066, EC 1.1.1.31). Catalysed by 3-hydroxyisobutyrate dehydrogenase: MSTE_01154, MSTE_04659.
(S)-Methylmalonate semialdehyde => Methylmalonate. (S)-Methylmalonate semialdehyde + NAD+ + H2O <=> Methylmalonate + NADH + H+ (R03869, EC 1.2.1.3). Catalysed by aldehyde dehydrogenase (NAD+): MSTE_01184, MSTE_04657, MSTE_04777.
3-Methylcrotonyl-CoA <=> 3-Hydroxyisovaleryl-CoA. 3-Hydroxyisovaleryl-CoA <=> 3-Methylcrotonyl-CoA + H2O (R04137, EC 4.2.1.17). Catalysed by enoyl-CoA hydratase: MSTE_01153, MSTE_02678, MSTE_03362; 3-hydroxyacyl-CoA dehydrogenase / enoyl-CoA hydratase / 3-hydroxybutyryl-CoA epimerase: MSTE_00783.
Acetoacetate => Acetoacetyl-CoA. ATP + Acetoacetate + CoA <=> AMP + Diphosphate + Acetoacetyl-CoA (R01357, EC 6.2.1.16). Catalysed by acetoacetyl-CoA synthetase: MSTE_04548.
L-Valine <=> 3-Methyl-2-oxobutanoic acid. L-Valine + 2-Oxoglutarate <=> 3-Methyl-2-oxobutanoic acid + L-Glutamate (R01214, EC 2.6.1.42). Catalysed by branched-chain amino acid aminotransferase: MSTE_01886.
2-Methyl-3-oxopropanoate => Propanoyl-CoA. 2-Methyl-3-oxopropanoate + CoA + NAD+ <=> Propanoyl-CoA + CO2 + NADH + H+ (R00922, EC 1.2.1.27). Catalysed by malonate-semialdehyde dehydrogenase (acetylating) / methylmalonate-semialdehyde dehydrogenase: MSTE_01157.
L-Isoleucine <=> (S)-3-Methyl-2-oxopentanoic acid. L-Isoleucine + 2-Oxoglutarate <=> (S)-3-Methyl-2-oxopentanoic acid + L-Glutamate (R02199, EC 2.6.1.42). Catalysed by branched-chain amino acid aminotransferase: MSTE_01886.
L-3-Aminoisobutanoate <=> (S)-Methylmalonate semialdehyde. L-3-Aminoisobutanoate + 2-Oxoglutarate <=> (S)-Methylmalonate semialdehyde + L-Glutamate (R04188, EC 2.6.1.22). Catalysed by 4-aminobutyrate aminotransferase / (S)-3-amino-2-methylpropionate transaminase / 5-aminovalerate transaminase: MSTE_04382.

## Modules complete in this genome
Propanoyl-CoA metabolism, propanoyl-CoA => succinyl-CoA (M00741)
